EMBL GEMs Millisia brevis NBRC 105863: Glyoxylate and dicarboxylate metabolism
Organism: Millisia brevis NBRC 105863
4 reactions and 6 genes.
The model file names no subsystems; reactions are grouped by the subsystem or pathway that their identifiers have in BiGG, VMH, KEGG or MetaCyc, so a group may be only a fragment of its pathway.

1. Glycolate oxidase (GLYCTO1), EC 1.1.3.15
   Glycolate + O2 -> Glyoxylate + Hydrogen peroxide  (cytosol)
   Genes: WP_066909675.1 or WP_066910289.1 or WP_066913675.1

2. Glyoxylate oxidase (GLXO1)
   Glyoxylate + H2O + NAD+ -> 2 H+ + NADH + Oxalate  (cytosol)
   Genes: WP_066902957.1 or WP_066913228.1

3. Serine-glyoxilate aminotransferase (SPT_syn), EC 2.6.1.45
   Glyoxylate + L-Serine <-> Glycine + Hydroxypyruvate  (cytosol)

4. Glycine oxidase (GLYO1), EC 1.4.3.19, 1.4.3.3
   Glycine + H2O + O2 -> Glyoxylate + Hydrogen peroxide + Ammonium  (cytosol)
   Genes: WP_066906637.1

Genes: WP_066902957.1, WP_066913228.1, WP_066909675.1, WP_066910289.1, WP_066913675.1, WP_066906637.1